One subsystem of Gut microbiome atlas model msp_0057, a genome-scale metabolic model of Roseburia sp. CAG:45 & sp. 2789STDY5608886 (metagenomic species pangenome msp_0057): 4 reactions.
The model file names no subsystems; reactions are grouped by the subsystem or pathway that their identifiers have in BiGG, VMH, KEGG or MetaCyc, so a group may be only a fragment of its pathway.

- L-Glutamate ⇌ D-Glutamate in the cytosol. L-Glutamate racemase (EC 5.1.1.3), no gene assigned.
- ATP + D-Glutamate + UDP-N-acetylmuramoyl-L-alanine → ADP + Phosphate + H+ + UDP-N-acetylmuramoyl-L-alanyl-D-glutamate in the cytosol. UDP-N-acetylmuramoyl-L-alanine:D-glutamate ligase(ADP-forming) (EC 6.3.2.9), no gene assigned.
- H2O + D-Glutamine → NH3 + D-Glutamate in the cytosol. D-Glutamine amidohydrolase (EC 3.5.1.2, 3.5.1.35, 3.5.1.38), no gene assigned.
- ATP + L-Alanine + UDP-MurNAc → ADP + Phosphate + H+ + UDP-N-acetylmuramoyl-L-alanine in the cytosol. UDP-N-acetylmuramate:L-alanine ligase (ADP-forming) (EC 6.3.2.8), no gene assigned.

Subsystem: D-Glutamine and D-glutamate metabolism